D-gluconate degradation in Myotis brandtii

Class: Carbohydrate acid metabolism. Proteins placed by automatic annotation (unreviewed entries).

Member: gluconokinase (EC 2.7.1.12). Genes: D623_10034373 (S7PLP2)
  D-gluconate + ATP = 6-phospho-D-gluconate + ADP + H(+) [RHEA:19433]
